trans, trans-farnesyl diphosphate biosynthesis

Organism: Fragaria vesca subsp. Vesca
Source: Fvesca_vescaCyc enzyme list, placed on PMN pathways by enzyme name (computationally predicted pathway/genome database)

Reactions in order:
1. prenyl diphosphate <=> 3-methylbut-3-en-1-yl diphosphate (EC 5.3.3.2; IPPISOM-RXN)
   enzyme: isopentenyl-diphosphate Delta-isomerase, encoded by FvH4_6g42310, FvH4_6g00470, FvH4_6g28160
2. prenyl diphosphate + 3-methylbut-3-en-1-yl diphosphate => geranyl diphosphate + diphosphate (EC 2.5.1.1; GPPSYN-RXN)
   enzyme: geranyl diphosphate synthase, encoded by FvH4_3g00240, FvH4_3g05080, FvH4_6g06340
3. geranyl diphosphate + 3-methylbut-3-en-1-yl diphosphate => (2E,6E)-farnesyl diphosphate + diphosphate (EC 2.5.1.10; FPPSYN-RXN)
   enzyme: farnesyl diphosphate synthase, encoded by FvH4_3g00240, FvH4_3g42290, FvH4_6g06340, FvH4_1g21700
   follows step 1

Genes (8): FvH4_6g42310, FvH4_6g00470, FvH4_6g28160, FvH4_3g00240, FvH4_3g05080, FvH4_6g06340, FvH4_3g42290, FvH4_1g21700

Identifier: PWY-5123
Synonyms: FPP biosynthesis
Pathway class: All-Trans-Farnesyl-PP-Biosynthesis
Part of: superpathway of geranylgeranyldiphosphate biosynthesis I (via mevalonate); superpathway of geranylgeranyl diphosphate biosynthesis II (via MEP)
Linked pathways: prenyl diphosphate -> methylerythritol phosphate pathway I
Evidence in the reference record: experimental

Summary (from the reference record of this pathway):
General Information: Farnesyl pyrophosphate (FPP) is a crucial compound involved in the biosynthesis of a variety of terpenoids including sesquiterpenoids and sterols. Moreover, FPP is also used in posttranslational modifications of proteins (farnesylation) which is believed to act as a membrane attachment device. The biosynthesis of FPP is largely thought to occur in the cytosol where sesquiterpenoids and sterols are produced. This cytosolic FPP is synthesized from the condensation of DMAPP (dimethylallyl pyrophosphate) and two molecules of IPP (isopentenyl pyrophosphate) originating from the mevalonate pathway I [PMID 16179482, 11289612]. However, FPP is also found in other plant organelles (plastids and mitochondria [PMID 14630967, 16179482]) where IPP and DMAPP may also originate from the methylerythritol phosphate pathway I instead of the mevalonate pathway. The synthesis of FPP is the result of two head-to-tail condensation reactions: first GPP (geranyl pyrophosphate) is formed from the condensation of DMAPP and IPP; another IPP molecule is then added to form FPP.
